Human T-cell leukemia virus 1 infection - Rhinopithecus roxellana (golden snub-nosed monkey)
KEGG pathway rro05166
Organism: Rhinopithecus roxellana (golden snub-nosed monkey) (Eukaryotes > Animals > Mammals > Primates)
Projected from a reference pathway through KEGG orthologs, so not all of it need apply to this organism.
Class: Human Diseases > Infectious disease: viral

Interactions and regulation (reference wiring, genes placed by orthology):
* MYC induces expression of CCND2.
* ITGAL/ITGB2 binds ICAM1.
* ICAM1 activates HRAS/KRAS/NRAS.
* HRAS/KRAS/NRAS activates MAP2K1/MAP2K2.
* MAP2K1/MAP2K2 activates MAPK1/MAPK3.
* ICAM1 binds ITGAL/ITGB2.
* CALR/104667845 [CALR] indirectly activates Calcium cation.
* Calcium cation activates PPP3CA group (PPP3CA, PPP3CC, PPP3CB, PPP3R2, PPP3R1, 104653917 [PPP3R]).
* PPP3CA group activates NFATC1 group (NFATC1, NFATC2, NFATC3, NFATC4) by dephosphorylation.
* NFATC1 group induces expression of IL2.
* CANX indirectly activates Calcium cation.
* IL2RB/IL2RG activates JAK1/JAK3.
* JAK1/JAK3 activates STAT5A/104680321 [STAT5B] by phosphorylation.
* STAT5A/104680321 [STAT5B] induces expression of IL2.
* B2M binds 104661905 [MHC1] group (104661905 [MHC1], 104666183 [MHC1], 104668193 [MHC1], 104668434 [MHC1], 104670209 [MHC1], 104673193 [MHC1], 104674706 [MHC1], 104676771 [MHC1], 104676774 [MHC1], 104677089 [MHC1], 104678084 [MHC1], 104678248 [MHC1], 115897009 [MHC1]).
* FDPS indirectly activates HRAS/KRAS/NRAS.
* CDKN2B inhibits the complex of CDK4 + CCND1/CCND2/CCND3.
* The complex of CDK4 + CCND1/CCND2/CCND3 phosphorylates RB1.
* RB1 dissociates from E2F1/E2F2/E2F3.
* MAD1L1 activates the complex of BUB1B + MAD2L1 + BUB3.
* MAD2L1 inhibits CDC20.
* BUB1B inhibits JUN.
* JUN induces expression of MMP7.
* ANAPC1 group (ANAPC1, ANAPC2, CDC27, ANAPC4, ANAPC5, CDC16, ANAPC7, CDC23, ANAPC10, ANAPC11, CDC26, ANAPC13, ANAPC15, ANAPC16, 104679571 [APC3]) inhibits PTTG2/PTTG1 and CCNB2 by ubiquitination.
* PTTG2/PTTG1 inhibits ESPL1.
* ATM/ATR activates CHEK1/CHEK2 by phosphorylation.
* CHEK1/CHEK2 activates TP53 by phosphorylation.
* TP53 induces expression of CDKN1A.
* CDKN1A inhibits the complex of CCNA2 group (CCNA2, CCNA1, CCNE1, CCNE2) + CDK2.
* The complex of CCNA2 group + CDK2 phosphorylates RB1.
* CDKN2A inhibits the complex of CDK4 + CCND1/CCND2/CCND3.
* TNF activates TNFRSF1A.
* TNFRSF1A indirectly activates MAP3K1 and MAP3K3.
* MAP3K3 activates the complex of IKBKB + IKBKG + CHUK by phosphorylation.
* The complex of IKBKB + IKBKG + CHUK phosphorylates NFKBIA.
* NFKBIA dissociates from NFKB1/RELA.
* NFKB1/RELA induces expression of IL2, IL2RA, IL15, IL15RA, IL6, CSF2, LTA, BCL2L1 and XIAP.
* MAP3K1 activates MAP2K4 by phosphorylation.
* MAP2K4 activates MAPK10/MAPK9/MAPK8 by phosphorylation.
* MAPK10/MAPK9/MAPK8 activates JUN by phosphorylation.
* IL1R1/IL1R2 indirectly activates MAP3K3.
* 104681408 [TRBV]/104681410 [TRBV] indirectly activates MAP3K3.
* PIK3R3 group (PIK3R3, PIK3R1, PIK3R2, PIK3CD, PIK3CB, PIK3CA) activates Phosphatidylinositol-3,4,5-trisphosphate.
* Phosphatidylinositol-3,4,5-trisphosphate activates AKT3 group (AKT3, AKT1, AKT2, 115893905 [AKT]).
* AKT3 group indirectly activates JUN and the complex of IKBKB + IKBKG + CHUK.
* DLG1 activates PTEN.
* PTEN inhibits Phosphatidylinositol-3,4,5-trisphosphate.
* CD3D/CD3E/CD3G indirectly activates MAP3K3.
* LTBR indirectly activates MAP3K14.
* MAP3K14 activates CHUK by phosphorylation.
* CHUK activates RELB/NFKB2.
* RELB/NFKB2 induces expression of IL2, IL2RA, IL15, IL15RA, IL6, CSF2, LTA, BCL2L1 and XIAP.
* CD40 indirectly activates MAP3K14.
* TNFRSF13C indirectly activates MAP3K14.
* IKBKG activates CHUK.
* TGFB1/TGFB2/TGFB3 activates TGFBR1/TGFBR2.
* TGFBR1/TGFBR2 activates SMAD2/SMAD3 by phosphorylation.
* ADCY1 group (ADCY1, ADCY2, ADCY3, ADCY4, ADCY5, ADCY6, ADCY7, ADCY8, ADCY9) activates 3',5'-Cyclic AMP.
* 3',5'-Cyclic AMP activates PRKACG/PRKACB/104661051 [PKA].
* PRKACG/PRKACB/104661051 [PKA] activates CREB1 group (CREB1, CREB3L2, CREB3L4, CREB3L3, CREB3L1, CREB3, ATF2, ATF4, CREB5, ATF6B) by phosphorylation.
* CREB1 group induces expression of CCND1.
* NFYB induces expression of 104657985 [MHC2] group (104657985 [MHC2], 104657986 [MHC2], 104666619 [MHC2], 104666621 [MHC2], 104666623 [MHC2], 104673840 [MHC2], 104673850 [MHC2], 104673860 [MHC2], 104673868 [MHC2], 104673877 [MHC2], 104673884 [MHC2]).
* The complex of SRF + ELK4 group (ELK4, ELK1, SPI1, ETS1, ETS2) induces expression of FOS, EGR1, FOSL1 and EGR2.
* TCF3 induces expression of POLB, LCK, BAX and CDKN2C.
* MYC induces expression of TERT.

Genes:
* FDPS (104659589): farnesyl pyrophosphate synthase isoform X1 [K00787; EC 2.5.1.1, 2.5.1.10]
* PIK3CD (104663050): phosphatidylinositol 4,5-bisphosphate 3-kinase catalytic subunit delta isoform isoform X1 [K00922; EC 2.7.1.153]
* PIK3CB (104665061): phosphatidylinositol 4,5-bisphosphate 3-kinase catalytic subunit beta isoform isoform X1 [K00922; EC 2.7.1.153]
* PIK3CA (104670605): phosphatidylinositol 4,5-bisphosphate 3-kinase catalytic subunit alpha isoform [K00922; EC 2.7.1.153]
* PTEN (104675158): phosphatidylinositol 3,4,5-trisphosphate 3-phosphatase and dual-specificity protein phosphatase PTEN isoform X1 [K01110; EC 3.1.3.16, 3.1.3.48, 3.1.3.67]
* MMP7 (104674660): matrilysin [K01397; EC 3.4.24.23]
* CDK4 (104682344): cyclin-dependent kinase 4 [K02089; EC 2.7.11.22]
* BAX (104666540): apoptosis regulator BAX isoform X1 [K02159]
* BUB3 (104657617): mitotic checkpoint protein BUB3 isoform X2 [K02180]
* CDK2 (104673700): cyclin-dependent kinase 2 [K02206; EC 2.7.11.22]
* CHEK1 (104653937): serine/threonine-protein kinase Chk1 isoform X1 [K02216; EC 2.7.11.1]
* POLB (104666045): DNA polymerase beta isoform X1 [K02330; EC 2.7.7.7, 4.2.99.-]
* ESPL1 (104670601): separin [K02365; EC 3.4.22.49]
* MAD2L1 (104663595): mitotic spindle assembly checkpoint protein MAD2A [K02537]
* NFKB1 (104662315): nuclear factor NF-kappa-B p105 subunit isoform X1 [K02580]
* PIK3R3 (104662124): phosphatidylinositol 3-kinase regulatory subunit gamma [K02649]
* PIK3R1 (104675620): phosphatidylinositol 3-kinase regulatory subunit alpha isoform X1 [K02649]
* PIK3R2 (104680672): phosphatidylinositol 3-kinase regulatory subunit beta [K02649]
* ETS1 (104653963): protein C-ets-1 isoform X2 [K02678]
* HRAS (104654600): GTPase HRas isoform X1 [K02833]
* TBPL2 (104669139): TATA box-binding protein-like protein 2 [K03120]
* TBP (104674401): TATA-box-binding protein [K03120]
* TBPL1 (104678239): TATA box-binding protein-like protein 1 [K03120]
* TNF (104661913): tumor necrosis factor isoform X1 [K03156]
* TNFRSF1A (104680127): tumor necrosis factor receptor superfamily member 1A [K03158]
* LTBR (104680124): tumor necrosis factor receptor superfamily member 3 isoform X1 [K03159]
* CD40 (104678812): tumor necrosis factor receptor superfamily member 5 isoform X1 [K03160]
* ANAPC1 (104680409): anaphase-promoting complex subunit 1 [K03348]
* ANAPC2 (104669632): anaphase-promoting complex subunit 2 isoform X1 [K03349]
* CDC27 (104662521): cell division cycle protein 27 homolog isoform X1 [K03350]
* 104679571: LOW QUALITY PROTEIN: cell division cycle protein 27 homolog [K03350]
* ANAPC4 (104662078): anaphase-promoting complex subunit 4 isoform X1 [K03351]
* ANAPC5 (104666274): anaphase-promoting complex subunit 5 isoform X1 [K03352]
* CDC16 (104671361): cell division cycle protein 16 homolog isoform X1 [K03353]
* ANAPC7 (104674806): anaphase-promoting complex subunit 7 isoform X1 [K03354]
* CDC23 (104681723): cell division cycle protein 23 homolog [K03355]
* ANAPC10 (104660768): anaphase-promoting complex subunit 10 [K03357]
* ANAPC11 (104654968): anaphase-promoting complex subunit 11 [K03358]
* CDC26 (104667867): anaphase-promoting complex subunit CDC26 [K03359]
* CDC20 (104669028): cell division cycle protein 20 homolog [K03363]
* 104661051: LOW QUALITY PROTEIN: cAMP-dependent protein kinase catalytic subunit alpha [K04345; EC 2.7.11.11]
* PRKACG (104662061): cAMP-dependent protein kinase catalytic subunit gamma isoform X1 [K04345; EC 2.7.11.11]
* PRKACB (104677489): cAMP-dependent protein kinase catalytic subunit beta isoform X1 [K04345; EC 2.7.11.11]
* PPP3CA (104663623): serine/threonine-protein phosphatase 2B catalytic subunit alpha isoform isoform X1 [K04348; EC 3.1.3.16]
* PPP3CC (104663969): serine/threonine-protein phosphatase 2B catalytic subunit gamma isoform isoform X1 [K04348; EC 3.1.3.16]
* PPP3CB (104669965): serine/threonine-protein phosphatase 2B catalytic subunit beta isoform isoform X1 [K04348; EC 3.1.3.16]
* MAP2K1 (104662575): dual specificity mitogen-activated protein kinase kinase 1 [K04368; EC 2.7.12.2]
* MAP2K2 (104665487): dual specificity mitogen-activated protein kinase kinase 2 [K04369; EC 2.7.12.2]
* MAPK1 (104676897): mitogen-activated protein kinase 1 [K04371; EC 2.7.11.24]
* MAPK3 (104681150): LOW QUALITY PROTEIN: mitogen-activated protein kinase 3 [K04371; EC 2.7.11.24]
* ATF4 (104682563): cyclic AMP-dependent transcription factor ATF-4 [K04374]
* ELK1 (104664595): ETS domain-containing protein Elk-1 [K04375]
* ELK4 (104661717): ETS domain-containing protein Elk-4 [K04376]
* MYC (104674798): myc proto-oncogene protein [K04377]
* SRF (104667339): serum response factor [K04378]
* FOS (104677590): LOW QUALITY PROTEIN: proto-oncogene c-Fos [K04379]
* IL1R1 (104680311): interleukin-1 receptor type 1 isoform X1 [K04386]
* IL1R2 (104680312): interleukin-1 receptor type 2 isoform X2 [K04387]
* TGFBR2 (104655082): TGF-beta receptor type-2 isoform X1 [K04388; EC 2.7.11.30]
* MAP3K1 (104657086): mitogen-activated protein kinase kinase kinase 1 isoform X1 [K04416; EC 2.7.11.25]
* MAP3K3 (104675466): mitogen-activated protein kinase kinase kinase 3 isoform X1 [K04421; EC 2.7.11.25]
* MAP2K4 (104672345): dual specificity mitogen-activated protein kinase kinase 4 isoform X2 [K04430; EC 2.7.12.2]
* MAPK10 (104668007): mitogen-activated protein kinase 10 isoform X1 [K04440; EC 2.7.11.24]
* MAPK9 (104676194): mitogen-activated protein kinase 9 isoform X1 [K04440; EC 2.7.11.24]
* MAPK8 (104678447): mitogen-activated protein kinase 8 isoform X1 [K04440; EC 2.7.11.24]
* NFATC1 (104667797): LOW QUALITY PROTEIN: nuclear factor of activated T-cells, cytoplasmic 1 [K04446]
* JUN (104664278): transcription factor AP-1 [K04448]
* ATF2 (104672399): cyclic AMP-dependent transcription factor ATF-2 isoform X1 [K04450]
* TP53 (104661662): cellular tumor antigen p53 [K04451]
* AKT3 (104654186): RAC-gamma serine/threonine-protein kinase isoform X1 [K04456; EC 2.7.11.1]
* AKT1 (104673041): RAC-alpha serine/threonine-protein kinase [K04456; EC 2.7.11.1]
* AKT2 (104676121): RAC-beta serine/threonine-protein kinase isoform X1 [K04456; EC 2.7.11.1]
* 115893905: RAC-gamma serine/threonine-protein kinase isoform X1 [K04456; EC 2.7.11.1]
* MAP3K14 (104678377): mitogen-activated protein kinase kinase kinase 14 [K04466; EC 2.7.11.25]
* CHUK (104656469): inhibitor of nuclear factor kappa-B kinase subunit alpha isoform X1 [K04467; EC 2.7.11.10]
* NFKB2 (104656517): nuclear factor NF-kappa-B p100 subunit isoform X3 [K04469]
* CREBBP (104672289): CREB-binding protein isoform X1 [K04498; EC 2.3.1.48]
* EP300 (104673260): histone acetyltransferase p300 [K04498; EC 2.3.1.48]
* SMAD2 (104657832): mothers against decapentaplegic homolog 2 [K04500]
* SMAD4 (104672916): mothers against decapentaplegic homolog 4 [K04501]
* FOSL1 (104664803): fos-related antigen 1 isoform X1 [K04502]
* CCND1 (104677168): G1/S-specific cyclin-D1 [K04503]
* BCL2L1 (104653720): bcl-2-like protein 1 isoform X1 [K04570]
* TGFBR1 (104657765): TGF-beta receptor type-1 isoform X1 [K04674; EC 2.7.11.30]
* CDKN2B (104654271): cyclin-dependent kinase 4 inhibitor B [K04685]
* XIAP (104655196): E3 ubiquitin-protein ligase XIAP [K04725; EC 2.3.2.27]
* ATM (104660482): serine-protein kinase ATM isoform X1 [K04728; EC 2.7.11.1]
* NFKBIA (104679802): NF-kappa-B inhibitor alpha [K04734]
* RELA (104664815): transcription factor p65 [K04735]
* IL2RA (104664846): interleukin-2 receptor subunit alpha isoform X4 [K05068]
* IL2RB (104682498): interleukin-2 receptor subunit beta isoform X2 [K05069]
* IL2RG (104656782): cytokine receptor common subunit gamma [K05070]
* IL15RA (104664843): interleukin-15 receptor subunit alpha isoform X4 [K05074]
* TNFRSF13C (104671056): tumor necrosis factor receptor superfamily member 13C isoform X1 [K05151]
* IL6 (104675233): interleukin-6 isoform X1 [K05405]
* CSF2 (104659848): granulocyte-macrophage colony-stimulating factor [K05427]
* IL2 (104661748): interleukin-2 [K05429]
* IL15 (104671768): interleukin-15 isoform X1 [K05433]
* LTA (104661912): lymphotoxin-alpha [K05468]
* ITGAL (104681602): LOW QUALITY PROTEIN: integrin alpha-L [K05718]
* TSPO (104668190): translocator protein [K05770]
* TSPO2 (104682924): translocator protein 2 [K05770]
* LCK (104654761): tyrosine-protein kinase Lck isoform X2 [K05856; EC 2.7.10.2]
* VDAC1 (104659812): voltage-dependent anion-selective channel protein 1 [K05862]
* 115894591: voltage-dependent anion-selective channel protein 1 [K05862]
* 115895711: voltage-dependent anion-selective channel protein 1 [K05862]
* 104661254: LOW QUALITY PROTEIN: ADP/ATP translocase 2 [K05863]
* SLC25A6 (104663348): ADP/ATP translocase 3 [K05863]
* SLC25A4 (104673801): ADP/ATP translocase 1 [K05863]
* SLC25A5 (104673881): ADP/ATP translocase 2 [K05863]
* 115899258: ADP/ATP translocase 2 [K05863]
* CREB1 (104680220): cyclic AMP-responsive element-binding protein 1 isoform X1 [K05870]
* KAT2B (104665709): histone acetyltransferase KAT2B isoform X1 [K06062; EC 2.3.1.48]
* KAT2A (104680633): histone acetyltransferase KAT2A [K06062; EC 2.3.1.48]
* 104653917: calcineurin subunit B type 1 [K06268]
* PPP3R2 (104670806): calcineurin subunit B type 2 [K06268]
* PPP3R1 (104675975): calcineurin subunit B type 1 isoform X1 [K06268]
* TLN2 (104670864): talin-2 isoform X1 [K06271]
* TLN1 (104672428): talin-1 [K06271]
* CD3D (104665574): T-cell surface glycoprotein CD3 delta chain [K06450]
* CD3E (104665572): T-cell surface glycoprotein CD3 epsilon chain [K06451]
* CD3G (104665573): T-cell surface glycoprotein CD3 gamma chain [K06452]
* CD4 (104680099): T-cell surface glycoprotein CD4 [K06454]
* ITGB2 (104659958): integrin beta-2 [K06464]
* ICAM1 (104670485): intercellular adhesion molecule 1 [K06490]
* RB1 (104662760): retinoblastoma-associated protein [K06618]
* E2F3 (104654803): transcription factor E2F3 isoform X1 [K06620]
* CDKN2A (104654275): cyclin-dependent kinase inhibitor 2A isoform X1 [K06621]
* CDKN2C (104672737): cyclin-dependent kinase 4 inhibitor C [K06622]
* CDKN1A (104682880): cyclin-dependent kinase inhibitor 1 [K06625]
* CCNE1 (104656155): G1/S-specific cyclin-E1 isoform X1 [K06626]
* CCNE2 (104660331): G1/S-specific cyclin-E2 isoform X2 [K06626]
* CCNA2 (104661791): cyclin-A2 [K06627]
* CCNA1 (104677942): cyclin-A1 isoform X1 [K06627]
* PTTG2 (104664346): LOW QUALITY PROTEIN: securin-2 [K06635]
* PTTG1 (104667496): securin [K06635]
* BUB1B (104659672): mitotic checkpoint serine/threonine-protein kinase BUB1 beta isoform X1 [K06637; EC 2.7.11.1]
* ATR (104682194): serine/threonine-protein kinase ATR isoform X1 [K06640; EC 2.7.11.1]
* CHEK2 (104658998): serine/threonine-protein kinase Chk2 isoform X1 [K06641; EC 2.7.11.1]
* MAD1L1 (104664955): mitotic spindle assembly checkpoint protein MAD1 isoform X2 [K06679]
* NRP1 (104663299): neuropilin-1 isoform X2 [K06724]
* 104661905: saoe class I histocompatibility antigen, A alpha chain-like [K06751]
* 104666183: popy class I histocompatibility antigen, alpha chain E isoform X1 [K06751]
* 104668193: LOW QUALITY PROTEIN: HLA class I histocompatibility antigen, B-42 alpha chain-like [K06751]
* 104668434: HLA class I histocompatibility antigen, A-30 alpha chain isoform X1 [K06751]
* 104670209: patr class I histocompatibility antigen, B-2 alpha chain isoform X1 [K06751]
* 104673193: LOW QUALITY PROTEIN: HLA class I histocompatibility antigen, B-14 alpha chain [K06751]
* 104674706: LOW QUALITY PROTEIN: class I histocompatibility antigen, Gogo-B*0101 alpha chain-like [K06751]
* 104676771: mamu class I histocompatibility antigen, alpha chain F [K06751]
* 104676774: class I histocompatibility antigen, Gogo-B*0101 alpha chain-like [K06751]
* 104677089: class I histocompatibility antigen, Gogo-B*0102 alpha chain-like isoform X1 [K06751]
* 104678084: HLA class I histocompatibility antigen, B-38 alpha chain-like [K06751]
* 104678248: LOW QUALITY PROTEIN: HLA class I histocompatibility antigen, B-67 alpha chain [K06751]
* 115897009: HLA class I histocompatibility antigen, B-15 alpha chain-like [K06751]
* 104657985: HLA class II histocompatibility antigen, DP alpha 1 chain [K06752]
* 104657986: HLA class II histocompatibility antigen, DP beta 1 chain [K06752]
* 104666619: HLA class II histocompatibility antigen, DO alpha chain isoform X1 [K06752]
* 104666621: HLA class II histocompatibility antigen, DM alpha chain isoform X1 [K06752]
* 104666623: HLA class II histocompatibility antigen, DM beta chain isoform X1 [K06752]
* 104673840: HLA class II histocompatibility antigen, DO beta chain [K06752]
* 104673850: HLA class II histocompatibility antigen, DQ beta 1 chain isoform X1 [K06752]
* 104673860: HLA class II histocompatibility antigen, DQ alpha 1 chain [K06752]
* 104673868: HLA class II histocompatibility antigen, DRB1-10 beta chain [K06752]
* 104673877: HLA class II histocompatibility antigen, DRB1-1 beta chain [K06752]
* 104673884: mamu class II histocompatibility antigen, DR alpha chain [K06752]
* IKBKB (104666046): inhibitor of nuclear factor kappa-B kinase subunit beta isoform X2 [K07209; EC 2.7.11.10]
* IKBKG (104667046): NF-kappa-B essential modulator isoform X1 [K07210]
* SLC2A1 (104669015): solute carrier family 2, facilitated glucose transporter member 1 [K07299]
* KRAS (104670041): GTPase KRas isoform X1 [K07827]
* NRAS (104669078): GTPase NRas [K07828]
* RAN (104655552): GTP-binding nuclear protein Ran isoform X1 [K07936]
* 104674363: GTP-binding nuclear protein Ran-like [K07936]
* ADCY1 (104671165): adenylate cyclase type 1 isoform X1 [K08041; EC 4.6.1.1]
* ADCY2 (104674083): adenylate cyclase type 2 isoform X1 [K08042; EC 4.6.1.1]
* ADCY3 (104658457): adenylate cyclase type 3 isoform X1 [K08043; EC 4.6.1.1]
* ADCY4 (104662674): adenylate cyclase type 4 isoform X1 [K08044; EC 4.6.1.1]
* ADCY5 (104668142): adenylate cyclase type 5 [K08045; EC 4.6.1.1]
* ADCY6 (104654871): adenylate cyclase type 6 [K08046; EC 4.6.1.1]
* ADCY7 (104672569): adenylate cyclase type 7 isoform X1 [K08047; EC 4.6.1.1]
* ADCY8 (104675683): adenylate cyclase type 8 isoform X1 [K08048; EC 4.6.1.1]
* ADCY9 (104672288): adenylate cyclase type 9 isoform X1 [K08049; EC 4.6.1.1]
* CANX (104676205): calnexin isoform X3 [K08054]
* B2M (104679609): beta-2-microglobulin isoform X1 [K08055]
* CALR (104661079): calreticulin isoform X1 [K08057]
* 104667845: LOW QUALITY PROTEIN: calreticulin-like [K08057]
* NFYB (104657473): nuclear transcription factor Y subunit beta [K08065]
* TRRAP (104672072): transformation/transcription domain-associated protein isoform X1 [K08874]
* CREB5 (104681895): cyclic AMP-responsive element-binding protein 5 isoform X1 [K09047]
* CREB3L2 (104656623): cyclic AMP-responsive element-binding protein 3-like protein 2 [K09048]
* CREB3L4 (104663511): cyclic AMP-responsive element-binding protein 3-like protein 4 [K09048]
* CREB3L3 (104665486): cyclic AMP-responsive element-binding protein 3-like protein 3 isoform X1 [K09048]
* CREB3L1 (104668385): cyclic AMP-responsive element-binding protein 3-like protein 1 [K09048]
* CREB3 (104672444): cyclic AMP-responsive element-binding protein 3 [K09048]
* ATF6B (104674035): cyclic AMP-dependent transcription factor ATF-6 beta isoform X1 [K09049]
* TCF3 (104671408): transcription factor E2-alpha isoform X6 [K09063]
* EGR1 (104681728): early growth response protein 1 [K09203]
* RELB (104673504): transcription factor RelB isoform X1 [K09253]
* MSX1 (104657731): homeobox protein MSX-1 [K09341]
* MSX2 (104670149): homeobox protein MSX-2 [K09341]
* E2F2 (104656129): LOW QUALITY PROTEIN: transcription factor E2F2 [K09389]
* SPI1 (104668411): transcription factor PU.1 isoform X1 [K09438]
* CCND2 (104658979): G1/S-specific cyclin-D2 [K10151]
* CCND3 (104667309): G1/S-specific cyclin-D3 isoform X1 [K10152]
* 104681408: T-cell receptor beta chain V region [K10785]
* 104681410: T-cell receptor beta chain V region [K10785]
* TERT (104668701): telomerase reverse transcriptase [K11126; EC 2.7.7.49]
* JAK1 (104668074): tyrosine-protein kinase JAK1 isoform X1 [K11217; EC 2.7.10.2]
* JAK3 (104660959): tyrosine-protein kinase JAK3 isoform X2 [K11218; EC 2.7.10.2]
* STAT5A (104680310): signal transducer and activator of transcription 5A isoform X1 [K11223]
* 104680321: signal transducer and activator of transcription 5B isoform X1 [K11224]
* KAT5 (104664813): histone acetyltransferase KAT5 isoform X2 [K11304; EC 2.3.1.48]
* DLG1 (104676365): disks large homolog 1 isoform X1 [K12076]
* ANAPC13 (104663569): anaphase-promoting complex subunit 13 isoform X2 [K12456]
* EGR2 (104655652): E3 SUMO-protein ligase EGR2 [K12496]
* TGFB1 (104676086): transforming growth factor beta-1 proprotein isoform X2 [K13375]
* TGFB2 (104662252): transforming growth factor beta-2 proprotein isoform X1 [K13376]
* TGFB3 (104677599): transforming growth factor beta-3 proprotein isoform X1 [K13377]
* XPO1 (104673347): exportin-1 isoform X1 [K14290]
* VDAC2 (104671883): voltage-dependent anion-selective channel protein 2 [K15040]
* VDAC3 (104666042): voltage-dependent anion-selective channel protein 3 isoform X1 [K15041]
* RANBP3 (104665383): Ran-binding protein 3 [K15304]
* VAC14 (104677815): protein VAC14 homolog isoform X2 [K15305]
* 104668950: ran-specific GTPase-activating protein-like [K15306]
* RANBP1 (104681981): ran-specific GTPase-activating protein isoform X1 [K15306]
* GPS2 (104673324): G protein pathway suppressor 2 [K15307]
* ZFP36 (104676148): mRNA decay activator protein ZFP36 [K15308]
* CRTC1 (104680676): CREB-regulated transcription coactivator 1 isoform X1 [K15309]
* CRTC2 (104663514): CREB-regulated transcription coactivator 2 isoform X3 [K16333]
* CRTC3 (104679276): CREB-regulated transcription coactivator 3 [K16334]
* NFATC2 (104662367): nuclear factor of activated T-cells, cytoplasmic 2 isoform X1 [K17332]
* NFATC3 (104655599): nuclear factor of activated T-cells, cytoplasmic 3 isoform X1 [K17333]
* NFATC4 (104662672): nuclear factor of activated T-cells, cytoplasmic 4 isoform X1 [K17334]
* E2F1 (104660298): transcription factor E2F1 [K17454]
* CCNB2 (104670890): G2/mitotic-specific cyclin-B2 isoform X1 [K21770]
* ETS2 (104666606): protein C-ets-2 [K21932]
* SMAD3 (104662580): mothers against decapentaplegic homolog 3 isoform X2 [K23605]
* ANAPC15 (104665156): anaphase-promoting complex subunit 15 isoform X1 [K25228]
* ANAPC16 (104669939): anaphase-promoting complex subunit 16 [K25229]
